Organism: Selaginella moellendorffii
Source: MapMan bin assignment (PLAZA 5.0)

Genes assigned to this bin (1):
- SMO271G0089

MapMan bin: Coenzyme metabolism > chlorophyll metabolism > chlorophyll biosynthesis > chlorophyll synthase (CHLG)
Identifier: 7.13.1.5
Parent bin: Coenzyme metabolism > chlorophyll metabolism > chlorophyll biosynthesis
